Homologous recombination - Corallococcus macrosporus HW-1
KEGG pathway mfu03440
Organism: Corallococcus macrosporus HW-1 (Prokaryotes > Bacteria > Myxococcota > Corallococcus)
The steps and any description are KEGG's general ones. This genome's genes are matched to them by orthology.
Class: Genetic Information Processing > Replication and repair

Homologous recombination (HR) is essential for the accurate repair of DNA double-strand breaks (DSBs), potentially lethal lesions. HR takes place in the late S-G2 phase of the cell cycle and involves the generation of a single-stranded region of DNA, followed by strand invasion, formation of a Holliday junction, DNA synthesis using the intact strand as a template, branch migration and resolution. It is investigated that RecA/Rad51 family proteins play a central role. The breast cancer susceptibility protein Brca2 and the RecQ helicase BLM (Bloom syndrome mutated) are tumor suppressors that maintain genome integrity, at least in part, through HR.

## Genes
* LILAB_31385: single-stranded-DNA-specific exonuclease RecJ [K07462; EC 3.1.-.-]
* LILAB_03280: single-strand binding protein [K03111]
* LILAB_07465: DNA replication and repair protein RecF [K03629]
* LILAB_23155: DNA repair protein RecO [K03584]
* recR (LILAB_17475): recombination protein RecR [K06187]
* LILAB_01530: recA protein [K03553]
* LILAB_28100: putative RecA protein [K03553]
* LILAB_23270: DNA polymerase I [K02335; EC 2.7.7.7]
* LILAB_32785: Holliday junction DNA helicase RuvA [K03550]
* ruvB (LILAB_32770): Holliday junction DNA helicase RuvB [K03551; EC 5.6.2.4]
* LILAB_32790: crossover junction endodeoxyribonuclease RuvC [K01159; EC 3.1.21.10]
* LILAB_24810: ATP-dependent DNA helicase RecG [K03655; EC 5.6.2.4]
* LILAB_17045: DNA polymerase III, alpha subunit [K02337; EC 2.7.7.7]
* LILAB_07515: DNA polymerase III subunit beta [K02338; EC 2.7.7.7]
* LILAB_17495: DNA polymerase III subunits gamma and tau, truncated [K02343; EC 2.7.7.7]
* LILAB_21710: DNA polymerase III delta [K02340; EC 2.7.7.7]
* LILAB_21705: DNA polymerase III subunit delta' [K02341; EC 2.7.7.7]
* LILAB_36560: exonuclease [K02342; EC 2.7.7.7]
* LILAB_01595: primosomal protein N' [K04066; EC 5.6.2.4]
